# Solute transport > primary active transport > P-type ATPase superfamily > P5 family

Organism: Brassica napus
Source: MapMan bin assignment (PLAZA 5.0)

Solute transport > primary active transport > P-type ATPase superfamily > P5 family > P5-type cation-transporting ATPase (MIA) (4):
C02p60780, C09p07570, A02p40880, A09p06850

Identifier: 24.1.2.5
Parent bin: Solute transport > primary active transport > P-type ATPase superfamily
Child terms with annotated genes: Solute transport > primary active transport > P-type ATPase superfamily > P5 family > P5-type cation-transporting ATPase (MIA) (4)
